Membrane Lipid Metabolism in Rhizobium oryzae B4P
Subsystem of EMBL GEMs Rhizobium oryzae B4P, a genome-scale metabolic model of Rhizobium oryzae B4P. It holds 58 reactions and 39 genes.
The model file names no subsystems; reactions are grouped by the subsystem or pathway that their identifiers have in BiGG, VMH, KEGG or MetaCyc, so a group may be only a fragment of its pathway.

reaction | equation | compartment | EC | gene rule | PMID
Acyl-CoA dehydrogenase (butanoyl-CoA) | Butanoyl-CoA + Flavin adenine dinucleotide oxidized <=> Crotonoyl-CoA + Flavin adenine dinucleotide reduced | cytosol | 1.3.99.3 | WP_085419871.1 or WP_085420085.1 or WP_085421084.1 or WP_085421237.1 or WP_085421293.1 or WP_085422279.1 or WP_085422515.1 or WP_085423549.1 | -
3-hydroxyacyl-CoA dehydratase (3-hydroxybutanoyl-CoA) | (S)-3-Hydroxybutanoyl-CoA <=> Crotonoyl-CoA + H2O | cytosol | 4.2.1.55 | WP_085419870.1 or WP_085420453.1 or WP_085420895.1 or WP_085421274.1 or WP_085421800.1 or WP_085422100.1 or WP_085423571.1 | -
Acyl-CoA dehydrogenase (hexanoyl-CoA) | Flavin adenine dinucleotide oxidized + Hexanoyl-CoA (n-C6:0CoA) <=> Flavin adenine dinucleotide reduced + Trans-Hex-2-enoyl-CoA | cytosol | 1.3.99.3 | WP_085419871.1 or WP_085420085.1 or WP_085421084.1 or WP_085421237.1 or WP_085421293.1 or WP_085422279.1 or WP_085422515.1 or WP_085423549.1 | -
3-hydroxyacyl-CoA dehydratase (3-hydroxyhexanoyl-CoA) | (S)-3-Hydroxyhexanoyl-CoA <=> H2O + Trans-Hex-2-enoyl-CoA | cytosol | 4.2.1.74 | WP_085419870.1 or WP_085420453.1 or WP_085420895.1 or WP_085421274.1 or WP_085421800.1 or WP_085422100.1 | -
Acyl-CoA dehydrogenase (octanoyl-CoA) | Flavin adenine dinucleotide oxidized + Octanoyl-CoA (n-C8:0CoA) <=> Flavin adenine dinucleotide reduced + Trans-Oct-2-enoyl-CoA | cytosol | 1.3.99.3 | WP_085419871.1 or WP_085421084.1 or WP_085421237.1 or WP_085421293.1 or WP_085422279.1 or WP_085422515.1 or WP_085423549.1 | -
3-hydroxyacyl-CoA dehydratase (3-hydroxyoctanoyl-CoA) | (S)-3-Hydroxyoctanoyl-CoA <=> H2O + Trans-Oct-2-enoyl-CoA | cytosol | 4.2.1.74 | WP_085419870.1 or WP_085420453.1 or WP_085420895.1 or WP_085421274.1 or WP_085421800.1 or WP_085422100.1 | -
Acyl-CoA dehydrogenase (dodecanoyl-CoA) | Dodecanoyl-CoA (n-C12:0CoA) + Flavin adenine dinucleotide oxidized => Trans-Dodec-2-enoyl-CoA + Flavin adenine dinucleotide reduced | cytosol | 1.3.99.3 | WP_085419871.1 or WP_085421084.1 or WP_085421237.1 or WP_085421293.1 or WP_085422279.1 or WP_085422515.1 or WP_085423549.1 | -
3-hydroxyacyl-CoA dehydratase (3-hydroxydodecanoyl-CoA) | (S)-3-Hydroxydodecanoyl-CoA <=> Trans-Dodec-2-enoyl-CoA + H2O | cytosol | 4.2.1.74 | WP_085419870.1 or WP_085420453.1 or WP_085420895.1 or WP_085421274.1 or WP_085421800.1 or WP_085422100.1 | -
Acyl-CoA dehydrogenase (tetradecanoyl-CoA) | Flavin adenine dinucleotide oxidized + Tetradecanoyl-CoA (n-C14:0CoA) <=> Flavin adenine dinucleotide reduced + Trans-Tetradec-2-enoyl-CoA | cytosol | 1.3.99.3 | WP_085419871.1 or WP_085421084.1 or WP_085421237.1 or WP_085421293.1 or WP_085422279.1 or WP_085422515.1 or WP_085423549.1 | -
3-cis-2-trans-enoyl-CoA isomerase | Tetradecenoyl-CoA (n-C14:1CoA) <=> Trans-Tetradec-2-enoyl-CoA | cytosol | 5.3.3.8 | WP_085419870.1 or WP_085420453.1 or WP_085420895.1 or WP_085421274.1 or WP_085421800.1 or WP_085422143.1 | -
3-hydroxyacyl-CoA dehydratase (3-hydroxytetradecanoyl-CoA) | (S)-3-Hydroxytetradecanoyl-CoA <=> H2O + Trans-Tetradec-2-enoyl-CoA | cytosol | 4.2.1.74 | WP_085419870.1 or WP_085420453.1 or WP_085420895.1 or WP_085421274.1 or WP_085421800.1 or WP_085422100.1 | -
Acyl-CoA dehydrogenase (octadecanoyl-CoA) | Flavin adenine dinucleotide oxidized + Stearoyl-CoA (n-C18:0CoA) <=> Flavin adenine dinucleotide reduced + Trans-Octadec-2-enoyl-CoA | cytosol | - | WP_085419871.1 or WP_085421084.1 or WP_085421237.1 or WP_085421293.1 or WP_085422279.1 or WP_085422515.1 or WP_085423549.1 | -
3-cis-2-trans-enoyl-CoA isomerase | Octadecenoyl-CoA (n-C18:1CoA) <=> Trans-Octadec-2-enoyl-CoA | cytosol | 5.3.3.8 | WP_085419870.1 or WP_085420453.1 or WP_085420895.1 or WP_085421274.1 or WP_085421800.1 or WP_085422143.1 | -
3-hydroxyacyl-CoA dehydratase (3-hydroxyoctadecanoyl-CoA) | (S)-3-Hydroxyoctadecanoyl-CoA <=> H2O + Trans-Octadec-2-enoyl-CoA | cytosol | 4.2.1.134 | WP_085419870.1 or WP_085420453.1 or WP_085420895.1 or WP_085421274.1 or WP_085421800.1 | -
3-cis-2-trans-enoyl-CoA isomerase | Hexadecenoyl-CoA (n-C16:1CoA) <=> Trans-Hexadec-2-enoyl-CoA | cytosol | 5.3.3.8 | WP_085419870.1 or WP_085420453.1 or WP_085420895.1 or WP_085421274.1 or WP_085421800.1 or WP_085422143.1 | -
Acyl-CoA dehydrogenase (hexadecanoyl-CoA) | Flavin adenine dinucleotide oxidized + Palmitoyl-CoA (n-C16:0CoA) <=> Flavin adenine dinucleotide reduced + Trans-Hexadec-2-enoyl-CoA | cytosol | 1.3.99.3 | WP_085419871.1 or WP_085421084.1 or WP_085421237.1 or WP_085421293.1 or WP_085422279.1 or WP_085422515.1 or WP_085423549.1 | -
3-hydroxyacyl-CoA dehydratase (3-hydroxyhexadecanoyl-CoA) | (S)-3-Hydroxyhexadecanoyl-CoA <=> H2O + Trans-Hexadec-2-enoyl-CoA | cytosol | 4.2.1.74 | WP_085419870.1 or WP_085420453.1 or WP_085420895.1 or WP_085421274.1 or WP_085421800.1 or WP_085422100.1 | -
Acetyl-CoA C-acetyltransferase | 2 Acetyl-CoA <=> Acetoacetyl-CoA + Coenzyme A | cytosol | 2.3.1.9 | WP_085419772.1 or WP_085419798.1 or WP_085421144.1 or WP_085422280.1 | -
3-hydroxyacyl-CoA dehydrogenase (acetoacetyl-CoA) | Acetoacetyl-CoA + H+ + Nicotinamide adenine dinucleotide - reduced <=> (S)-3-Hydroxybutanoyl-CoA + Nicotinamide adenine dinucleotide | cytosol | 1.1.1.35 | WP_085419588.1 or WP_085421085.1 | -
3-hydroxyacyl-CoA dehydrogenase (acetoacetyl-CoA) | (S)-3-Hydroxybutanoyl-CoA + Nicotinamide adenine dinucleotide => Acetoacetyl-CoA + H+ + Nicotinamide adenine dinucleotide - reduced | cytosol | 1.1.1.35 | WP_085421802.1 or WP_085422143.1 or WP_085423571.1 | -
Acetyl-CoA C-acyltransferase (butanoyl-CoA) (r) | Acetyl-CoA + Butanoyl-CoA <=> 3-Oxohexanoyl-CoA + Coenzyme A | cytosol | 2.3.1.9 | WP_085422280.1 | -
3-hydroxyacyl-CoA dehydrogenase (3-oxohexanoyl-CoA) | 3-Oxohexanoyl-CoA + H+ + Nicotinamide adenine dinucleotide - reduced <=> (S)-3-Hydroxyhexanoyl-CoA + Nicotinamide adenine dinucleotide | cytosol | 1.1.1.35 | WP_085419588.1 or WP_085421085.1 | -
3-hydroxyacyl-CoA dehydrogenase (3-oxohexanoyl-CoA) | (S)-3-Hydroxyhexanoyl-CoA + Nicotinamide adenine dinucleotide => 3-Oxohexanoyl-CoA + H+ + Nicotinamide adenine dinucleotide - reduced | cytosol | 1.1.1.35 | WP_085421802.1 or WP_085422143.1 | -
Acetyl-CoA C-acyltransferase (hexanoyl-CoA) (r) | Acetyl-CoA + Hexanoyl-CoA (n-C6:0CoA) <=> 3-Oxooctanoyl-CoA + Coenzyme A | cytosol | 2.3.1.9 | WP_085422280.1 | -
3-hydroxyacyl-CoA dehydrogenase (3-oxooctanoyl-CoA) | 3-Oxooctanoyl-CoA + H+ + Nicotinamide adenine dinucleotide - reduced <=> (S)-3-Hydroxyoctanoyl-CoA + Nicotinamide adenine dinucleotide | cytosol | 1.1.1.35 | WP_085419588.1 or WP_085421085.1 | -
3-hydroxyacyl-CoA dehydrogenase (3-oxooctanoyl-CoA) | (S)-3-Hydroxyoctanoyl-CoA + Nicotinamide adenine dinucleotide => 3-Oxooctanoyl-CoA + H+ + Nicotinamide adenine dinucleotide - reduced | cytosol | 1.1.1.35 | WP_085421802.1 or WP_085422143.1 | -
Acetyl-CoA C-acyltransferase (octanoyl-CoA) (r) | Acetyl-CoA + Octanoyl-CoA (n-C8:0CoA) <=> 3-Oxodecanoyl-CoA + Coenzyme A | cytosol | 2.3.1.9 | WP_085422280.1 | -
3-hydroxyacyl-CoA dehydrogenase (3-oxodecanoyl-CoA) | 3-Oxodecanoyl-CoA + H+ + Nicotinamide adenine dinucleotide - reduced <=> (S)-3-Hydroxydecanoyl-CoA + Nicotinamide adenine dinucleotide | cytosol | 1.1.1.35 | WP_085419588.1 or WP_085421085.1 | -
3-hydroxyacyl-CoA dehydratase (3-hydroxydecanoyl-CoA) | (S)-3-Hydroxydecanoyl-CoA <=> Trans-Dec-2-enoyl-CoA + H2O | cytosol | 4.2.1.74 | WP_085419870.1 or WP_085420453.1 or WP_085420895.1 or WP_085421274.1 or WP_085421800.1 or WP_085422100.1 | -
Acyl-CoA dehydrogenase (decanoyl-CoA) | Decanoyl-CoA (n-C10:0CoA) + Flavin adenine dinucleotide oxidized <=> Trans-Dec-2-enoyl-CoA + Flavin adenine dinucleotide reduced | cytosol | 1.3.99.3 | WP_085419871.1 or WP_085421084.1 or WP_085421237.1 or WP_085421293.1 or WP_085422279.1 or WP_085422515.1 or WP_085423549.1 | -
3-hydroxyacyl-CoA dehydrogenase (3-oxodecanoyl-CoA) | (S)-3-Hydroxydecanoyl-CoA + Nicotinamide adenine dinucleotide => 3-Oxodecanoyl-CoA + H+ + Nicotinamide adenine dinucleotide - reduced | cytosol | 1.1.1.35 | WP_085421802.1 or WP_085422143.1 | -
Acetyl-CoA C-acyltransferase (decanoyl-CoA) (r) | 3-Oxododecanoyl-CoA + Coenzyme A => Acetyl-CoA + Decanoyl-CoA (n-C10:0CoA) | cytosol | 2.3.1.9 | WP_085422280.1 | -
Acetyl-CoA C-acyltransferase (dodecanoyl-CoA) (r) | Acetyl-CoA + Dodecanoyl-CoA (n-C12:0CoA) <=> 3-Oxotetradecanoyl-CoA + Coenzyme A | cytosol | 2.3.1.9 | WP_085422280.1 | -
3-hydroxyacyl-CoA dehydrogenase (3-oxotetradecanoyl-CoA) | 3-Oxotetradecanoyl-CoA + H+ + Nicotinamide adenine dinucleotide - reduced <=> (S)-3-Hydroxytetradecanoyl-CoA + Nicotinamide adenine dinucleotide | cytosol | 1.1.1.35 | WP_085419588.1 or WP_085421085.1 | -
3-hydroxyacyl-CoA dehydrogenase (3-oxotetradecanoyl-CoA) | (S)-3-Hydroxytetradecanoyl-CoA + Nicotinamide adenine dinucleotide => 3-Oxotetradecanoyl-CoA + H+ + Nicotinamide adenine dinucleotide - reduced | cytosol | 1.1.1.35 | WP_085421802.1 or WP_085422143.1 | -
Acetyl-CoA C-acyltransferase (tetradecanoyl-CoA) (r) | Acetyl-CoA + Tetradecanoyl-CoA (n-C14:0CoA) <=> 3-Oxohexadecanoyl-CoA + Coenzyme A | cytosol | 2.3.1.9 | WP_085422280.1 | -
3-hydroxyacyl-CoA dehydrogenase (3-oxohexadecanoyl-CoA) | 3-Oxohexadecanoyl-CoA + H+ + Nicotinamide adenine dinucleotide - reduced <=> (S)-3-Hydroxyhexadecanoyl-CoA + Nicotinamide adenine dinucleotide | cytosol | 1.1.1.35 | WP_085419588.1 or WP_085421085.1 | -
3-hydroxyacyl-CoA dehydrogenase (3-oxohexadecanoyl-CoA) | (S)-3-Hydroxyhexadecanoyl-CoA + Nicotinamide adenine dinucleotide => 3-Oxohexadecanoyl-CoA + H+ + Nicotinamide adenine dinucleotide - reduced | cytosol | 1.1.1.35 | WP_085421802.1 or WP_085422143.1 | -
Acetyl-CoA acyltransferase (hexadecanoyl-CoA), (r) | 3-Oxooctadecanoyl-CoA + Coenzyme A <=> Acetyl-CoA + Palmitoyl-CoA (n-C16:0CoA) | cytosol | - | WP_085422280.1 | -
Acetyl-CoA carboxylase | Acetyl-CoA + ATP + Bicarbonate => ADP + H+ + Malonyl-CoA + Phosphate | cytosol | 6.4.1.2 | WP_085419618.1 and WP_085421622.1 and WP_085423110.1 and WP_085423111.1 | -
Malonyl-CoA-ACP transacylase | Acyl carrier protein + Malonyl-CoA <=> Coenzyme A + Malonyl-[acyl-carrier protein] | cytosol | 2.3.1.86 | WP_085422908.1 or (WP_003502080.1 and WP_085422908.1) | -
Fatty acid biosynthesis (n-C12:0) | Acetoacetyl-ACP + 14 H+ + 4 Malonyl-[acyl-carrier protein] + 10 Nicotinamide adenine dinucleotide phosphate - reduced => 4 Acyl carrier protein + 4 CO2 + Dodecanoyl-ACP (n-C12:0ACP) + 5 H2O + 10 Nicotinamide adenine dinucleotide phosphate | cytosol | - | (WP_085421834.1 and WP_085421835.1 and WP_085422555.1 and WP_085422909.1) or (WP_085421834.1 and WP_085422555.1 and WP_085422909.1 and WP_085424232.1) or (WP_085421835.1 and WP_085422555.1 and WP_085422909.1 and WP_085422910.1) or (WP_085422555.1 and WP_085422909.1 and WP_085422910.1 and WP_085424232.1) | -
Acetyl-CoA ACP transacylase | Acyl carrier protein + Acetyl-CoA <=> Acetyl-ACP + Coenzyme A | cytosol | 2.3.1.86 | WP_085421834.1 or WP_085422910.1 or WP_085422992.1 or WP_085425117.1 or (WP_003502080.1 and WP_085422992.1) | -
Beta-ketoacyl-ACP synthase | Acetyl-ACP + H+ + Malonyl-[acyl-carrier protein] => Acyl carrier protein + Acetoacetyl-ACP + CO2 | cytosol | 2.3.1.86 | WP_085421834.1 or WP_085422910.1 or WP_085422992.1 or WP_085424535.1 or WP_085425117.1 | -
Fatty acid biosynthesis (n-C14:0) | Acetoacetyl-ACP + 17 H+ + 5 Malonyl-[acyl-carrier protein] + 12 Nicotinamide adenine dinucleotide phosphate - reduced => 5 Acyl carrier protein + 5 CO2 + 6 H2O + Myristoyl-ACP (n-C14:0ACP) + 12 Nicotinamide adenine dinucleotide phosphate | cytosol | - | (WP_085421834.1 and WP_085421835.1 and WP_085422555.1 and WP_085422909.1) or (WP_085421834.1 and WP_085422555.1 and WP_085422909.1 and WP_085424232.1) or (WP_085421835.1 and WP_085422555.1 and WP_085422909.1 and WP_085422910.1) or (WP_085422555.1 and WP_085422909.1 and WP_085422910.1 and WP_085424232.1) | -
Fatty acid biosynthesis (n-C14:1) | Acetoacetyl-ACP + 16 H+ + 5 Malonyl-[acyl-carrier protein] + 11 Nicotinamide adenine dinucleotide phosphate - reduced => 5 Acyl carrier protein + 5 CO2 + 6 H2O + 11 Nicotinamide adenine dinucleotide phosphate + Cis-tetradec-7-enoyl-[acyl-carrier protein] (n-C14:1) | cytosol | - | WP_085421834.1 and WP_085421835.1 and WP_085422555.1 and WP_085422909.1 and WP_085424232.1 | -
Fatty acid biosynthesis (n-C16:0) | Acetoacetyl-ACP + 20 H+ + 6 Malonyl-[acyl-carrier protein] + 14 Nicotinamide adenine dinucleotide phosphate - reduced => 6 Acyl carrier protein + 6 CO2 + 7 H2O + 14 Nicotinamide adenine dinucleotide phosphate + Palmitoyl-ACP (n-C16:0ACP) | cytosol | - | (WP_085421834.1 and WP_085421835.1 and WP_085422555.1 and WP_085422909.1) or (WP_085421834.1 and WP_085422555.1 and WP_085422909.1 and WP_085424232.1) or (WP_085421835.1 and WP_085422555.1 and WP_085422909.1 and WP_085422910.1) or (WP_085422555.1 and WP_085422909.1 and WP_085422910.1 and WP_085424232.1) | -
Fatty acid biosynthesis (n-C16:1) | Acetoacetyl-ACP + 19 H+ + 6 Malonyl-[acyl-carrier protein] + 13 Nicotinamide adenine dinucleotide phosphate - reduced => 6 Acyl carrier protein + 6 CO2 + 7 H2O + Cis-hexadec-9-enoyl-[acyl-carrier protein] (n-C16:1) + 13 Nicotinamide adenine dinucleotide phosphate | cytosol | - | WP_085421834.1 and WP_085421835.1 and WP_085422555.1 and WP_085422909.1 and WP_085424232.1 | -
Fatty acid biosynthesis (n-C18:1) | Acetoacetyl-ACP + 22 H+ + 7 Malonyl-[acyl-carrier protein] + 15 Nicotinamide adenine dinucleotide phosphate - reduced => 7 Acyl carrier protein + 7 CO2 + 8 H2O + 15 Nicotinamide adenine dinucleotide phosphate + Cis-octadec-11-enoyl-[acyl-carrier protein] (n-C18:1) | cytosol | - | WP_085421834.1 and WP_085421835.1 and WP_085422555.1 and WP_085422909.1 and WP_085422910.1 and WP_085424232.1 | -
3-hydroxy-myristoyl-ACP synthesis | Dodecanoyl-ACP (n-C12:0ACP) + 2 H+ + Malonyl-[acyl-carrier protein] + Nicotinamide adenine dinucleotide phosphate - reduced => (R)-3-Hydroxytetradecanoyl-[acyl-carrier protein] + Acyl carrier protein + CO2 + Nicotinamide adenine dinucleotide phosphate | cytosol | - | (WP_085421834.1 and WP_085422909.1) or (WP_085422909.1 and WP_085422910.1) | -
Beta-ketoacyl-ACP synthase (2) | Acetyl-CoA + H+ + Malonyl-[acyl-carrier protein] => Acetoacetyl-ACP + CO2 + Coenzyme A | cytosol | 2.3.1.180 | WP_085422910.1 or WP_085422992.1 | -
Malonyl-ACP decarboxylase | H+ + Malonyl-[acyl-carrier protein] => Acetyl-ACP + CO2 | cytosol | 4.1.1.87 | WP_085421834.1 or WP_085422910.1 or WP_085422992.1 | -
CDP-Diacylglycerol pyrophostatase (Ecoli) | H2O + 0.02 CDPdiacylglycerol (E coli) => CMP + 2 H+ + 0.02 Phosphatidate (E.coli) | cytosol | - | - | -
CDP-Diacylglycerol synthetase (Ecoli) | CTP + H+ + 0.02 Phosphatidate (E.coli) <=> Diphosphate + 0.02 CDPdiacylglycerol (E coli) | cytosol | - | WP_085424228.1 | -
3-hydroxyacyl-CoA dehydrogenase (3-oxododecanoyl-CoA) | 3-Oxododecanoyl-CoA + H+ + Nicotinamide adenine dinucleotide - reduced <=> (S)-3-Hydroxydodecanoyl-CoA + Nicotinamide adenine dinucleotide | cytosol | 1.1.1.35 | WP_085419588.1 or WP_085421085.1 | -
3-hydroxyacyl-CoA dehydrogenase (3-oxododecanoyl-CoA) | (S)-3-Hydroxydodecanoyl-CoA + Nicotinamide adenine dinucleotide => 3-Oxododecanoyl-CoA + H+ + Nicotinamide adenine dinucleotide - reduced | cytosol | 1.1.1.35 | WP_085421802.1 or WP_085422143.1 | -
3-hydroxyacyl-CoA dehydrogenase (3-oxooctadecanoyl-CoA), peroxisomal | 3-Oxooctadecanoyl-CoA + H+ + Nicotinamide adenine dinucleotide - reduced <=> (S)-3-Hydroxyoctadecanoyl-CoA + Nicotinamide adenine dinucleotide | cytosol | 1.1.1.35 | WP_085419588.1 or WP_085421085.1 | -
3-hydroxyacyl-CoA dehydrogenase (3-oxooctadecanoyl-CoA) | (S)-3-Hydroxyoctadecanoyl-CoA + Nicotinamide adenine dinucleotide => 3-Oxooctadecanoyl-CoA + H+ + Nicotinamide adenine dinucleotide - reduced | cytosol | 1.1.1.35 | WP_085422143.1 | -

Genes: WP_085419772.1, WP_085419798.1, WP_085421144.1, WP_085422280.1, WP_085419618.1, WP_085421622.1, WP_085423110.1, WP_085423111.1, WP_085419871.1, WP_085420085.1, WP_085421084.1, WP_085421237.1, WP_085421293.1, WP_085422279.1, WP_085422515.1, WP_085423549.1, WP_085421834.1, WP_085422910.1, WP_085422992.1, WP_085425117.1, WP_003502080.1, WP_085421835.1, WP_085422555.1, WP_085422909.1, WP_085424232.1, WP_085419870.1, WP_085420453.1, WP_085420895.1, WP_085421274.1, WP_085421800.1, WP_085422143.1, WP_085424228.1, WP_085422100.1, WP_085423571.1, WP_085419588.1, WP_085421085.1, WP_085421802.1, WP_085424535.1, WP_085422908.1